# SHMT1
Organism: Homo sapiens
Evidence: text mining, prediction, high-throughput screens or automatic expansion of pathway diagrams; not curated as such by hand
Identifier: P34896
Protein name: Serine hydroxymethyltransferase, cytosolic

Text-mined or predicted regulation:
Transcription factors without a cited paper, each regulates transcription of SHMT1: E2F1 [ENCODE-proximal]; E2F4, ESR1, ETS1, FOS, HNF4A, STAT1, TFAP2C [PAZAR, DoRothEA confidence D]; SATB1 [ReMap, DoRothEA confidence D]